Organism: Roseivivax lentus. Proteins placed by automatic annotation (unreviewed entries).

Sub-pathway: L-ornithine and urea from L-arginine
Step 1 of 1: arginase (EC 3.5.3.1). Genes: SAMN05421759_103230 (A0A1N7LWY7)
  L-arginine + H2O = urea + L-ornithine [RHEA:20569]

Pathway: urea cycle (nitrogen metabolism) in Roseivivax lentus.
